# Atrazine degradation - Nitrosomonas communis
KEGG pathway nco00791
Organism: Nitrosomonas communis (Prokaryotes > Bacteria > Betaproteobacteria > Nitrosomonas)
Derived from the reference map by orthology, which does not show that the pathway is active here.
Class: Metabolism > Xenobiotics biodegradation and metabolism

Reactions
  Urea => Urea-1-carboxylate. ATP + Urea + HCO3- <=> ADP + Orthophosphate + Urea-1-carboxylate (R00774, EC 6.3.4.6). Catalysed by urea/guanidine carboxylase: AAW31_10980.
  Urea-1-carboxylate => CO2. Urea-1-carboxylate + H2O <=> 2 CO2 + 2 Ammonia (R00005, EC 3.5.1.54). Catalysed by allophanate hydrolase: AAW31_10975.
  ATP + Guanidine + HCO3- <=> ADP + Orthophosphate + Carboxyguanidine (R13626, EC 6.3.4.26). Catalysed by urea/guanidine carboxylase: AAW31_10980.
  Carboxyguanidine + H2O <=> Urea-1-carboxylate + Ammonia (R13628, EC 3.5.1.140). Catalysed by carboxyguanidine deiminase: AAW31_10990; carboxyguanidine deiminase: AAW31_10985.
